Path2Models BMID000000141343: Reactions with no subsystem (part 5 of 7)
Organism: Delftia sp. (strain Cs1-4)
907 reactions and 875 genes.

- D-threo-isocitrate(3-) ⇌ succinate(2-) + glyoxylate in the intracellular. MNXR3074_i (EC 4.1.3.1), encoded by MetaCyc_GH2F_2238_MONOMER.
- H(+) + 2-iminoacetate + H2O ⇌ NH4(+) + glyoxylate in the intracellular. MNXR62931_i (EC 1.4.3.19), no gene assigned.
- H2O + ammoniodiacetate ⇌ 2 H(+) + glycine + glyoxylate in the intracellular. MNXR23967_i, no gene assigned.
- H2O + glycine + NAD(+) ⇌ H(+) + NADH(2-) + NH4(+) + glyoxylate in the intracellular. glycine:NAD+ oxidoreductase (deaminating) (EC 1.4.1.1, 1.4.1.10), encoded by MetaCyc_GH2F_2548_MONOMER.
- 2 H(+) + NADH(2-) + 5-methylsalicylate + dioxygen ⇌ CO(2) + H2O + NAD(+) + 4-methylcatechol in the intracellular. MNXR20832_i (EC 1.14.13.1), encoded by MetaCyc_GH2F_3884_MONOMER or MetaCyc_GH2F_4864_MONOMER.
- H(+) + oxalyl-CoA(5-) ⇌ CO(2) + formyl-CoA in the intracellular. MNXR62057_i (EC 4.1.1.8), encoded by MetaCyc_GH2F_2013_MONOMER.
- formate + oxalyl-CoA(5-) ⇌ oxalate(2-) + formyl-CoA in the intracellular. MNXR63855_i (EC 2.8.3.16), encoded by MetaCyc_GH2F_12_MONOMER or MetaCyc_GH2F_64_MONOMER or MetaCyc_GH2F_145_MONOMER or MetaCyc_GH2F_175_MONOMER or MetaCyc_GH2F_192_MONOMER or MetaCyc_GH2F_202_MONOMER or MetaCyc_GH2F_1653_MONOMER or MetaCyc_GH2F_3101_MONOMER or MetaCyc_GH2F_3180_MONOMER or MetaCyc_GH2F_3358_MONOMER or MetaCyc_GH2F_3636_MONOMER or MetaCyc_GH2F_3804_MONOMER or MetaCyc_GH2F_3829_MONOMER or MetaCyc_GH2F_3918_MONOMER or MetaCyc_GH2F_4049_MONOMER or MetaCyc_GH2F_4291_MONOMER or MetaCyc_GH2F_4557_MONOMER or MetaCyc_GH2F_5196_MONOMER or MetaCyc_GH2F_5377_MONOMER or MetaCyc_GH2F_5435_MONOMER or MetaCyc_GH2F_5818_MONOMER.
- succinate(2-) + oxalyl-CoA(5-) ⇌ oxalate(2-) + succinyl-CoA in the intracellular. MNXR62056_i (EC 2.8.3.2), no gene assigned.
- H(+) + CoA + N(2)-(3-carboxylatopropionyl)-L-arginine(1-) ⇌ L-argininium(1+) + succinyl-CoA in the intracellular. MNXR61879_i (EC 2.3.1.109), no gene assigned.
- succinate(2-) + 4-methyl-3-oxoadipyl-CoA ⇌ 4-methyl-3-oxoadipate + succinyl-CoA in the intracellular. MNXR62144_i (EC 2.8.3.6), encoded by MetaCyc_GH2F_1069_MONOMER or MetaCyc_GH2F_1070_MONOMER.
- 3-oxoadipate + succinyl-CoA ⇌ 3-oxoadipyl-CoA(5-) + succinate(2-) in the intracellular. MNXR61631_i (EC 2.8.3.6), encoded by MetaCyc_GH2F_1069_MONOMER or MetaCyc_GH2F_1070_MONOMER.
- succinate(2-) + a menaquinone ⇌ a menaquinol + fumarate(2-) in the intracellular. MNXR52112_i (EC 1.3.5.4), encoded by MetaCyc_GH2F_4308_MONOMER.
- a menaquinol + oxaloacetate ⇌ a menaquinone + (S)-malate in the intracellular. MNXR52452_i (EC 1.1.5.4), no gene assigned.
- protoporphyrinogen(2-) + 3 a menaquinone ⇌ 3 a menaquinol + Protoporphyrin in the intracellular. MNXR63934_i (EC 1.3.5.3), no gene assigned.
- a quinone + (S)-malate ⇌ a quinol + oxaloacetate in the intracellular. MNXR37177_i (EC 1.1.5.4), encoded by MetaCyc_GH2F_4304_MONOMER.
- a quinone + shikimate ⇌ a quinol + 3-Dehydroshikimate in the intracellular. MNXR64180_i (EC 1.1.5.8), encoded by MetaCyc_GH2F_2415_MONOMER or MetaCyc_GH2F_5132_MONOMER.
- H(+) + a quinone + NADPH ⇌ a quinol + NADP(+) in the intracellular. NADPH:quinone oxidoreductase (EC 1.6.5.10, 1.6.5.2), encoded by MetaCyc_GH2F_6012_MONOMER or MetaCyc_GH2F_3776_MONOMER.
- glycolaldehyde + H(+) + NADPH ⇌ ethylene glycol + NADP(+) in the intracellular. RXN-14023, encoded by MetaCyc_GH2F_250_MONOMER or MetaCyc_GH2F_901_MONOMER or MetaCyc_GH2F_967_MONOMER or MetaCyc_GH2F_1998_MONOMER or MetaCyc_GH2F_3472_MONOMER.
- H(+) + 2 nitrate + NADP(+) ⇌ 2 nitric oxide + 2 dioxygen + NADPH in the intracellular. nitric oxide, NADPH2:oxygen oxidoreductase (EC 1.14.12.17), encoded by MetaCyc_GH2F_3501_MONOMER or MetaCyc_GH2F_5525_MONOMER or MetaCyc_GH2F_5803_MONOMER.
- 5,6,7,8-tetrahydrobiopterin + dioxygen + L-phenylalanine ⇌ 4a-hydroxytetrahydrobiopterin + L-tyrosine zwitterion in the intracellular. L-phenylalanine,tetrahydrobiopterin:oxygen oxidoreductase(4-hydroxylating) (EC 1.14.16.1), encoded by MetaCyc_GH2F_5332_MONOMER.
- 4a-hydroxytetrahydrobiopterin ⇌ H2O + 7,8-dihydrobiopterin in the intracellular. MNXR37718_i (EC 4.2.1.96), encoded by MetaCyc_GH2F_1294_MONOMER.
- 5,6,7,8-tetrahydrobiopterin + NAD(+) ⇌ H(+) + NADH(2-) + 7,8-dihydrobiopterin in the intracellular. MNXR37719_i (EC 1.5.1.-), no gene assigned.
- H(+) + NADH(2-) + lipoamide ⇌ (R)-dihydrolipoamide + NAD(+) in the intracellular. Dihydrolipoamide:NAD+ oxidoreductase (EC 1.8.1.4), encoded by MetaCyc_GH2F_2873_MONOMER or MetaCyc_GH2F_2830_MONOMER or MetaCyc_GH2F_3378_MONOMER.
- (R)-dihydrolipoamide + acetyl-CoA(4-) ⇌ CoA + S-acetyldihydrolipoamide in the intracellular. MNXR55828_i (EC 2.3.1.12), encoded by MetaCyc_GH2F_2872_MONOMER.
- H(+) + NADH(2-) + a [lipoyl-carrier protein] N6-lipoyl-L-lysine ⇌ a [lipoyl-carrier protein] N6-dihydrolipoyl-L-lysine + NAD(+) in the intracellular. MNXR61473_i (EC 1.8.1.4), encoded by MetaCyc_GH2F_2873_MONOMER or MetaCyc_GH2F_2830_MONOMER or MetaCyc_GH2F_3378_MONOMER.
- H(+) + NADH(2-) + an [apo BCAA dehydrogenase E2 protein] N6-lipoyl-L-lysine ⇌ an [apo BCAA dehydrogenase E2 protein] N6-dihydrolipoyl-L-lysine + NAD(+) in the intracellular. MNXR22918_i (EC 1.8.1.4), encoded by MetaCyc_GH2F_2873_MONOMER.
- H(+) + NADH(2-) + a [2-oxoglutarate dehydrogenase E2 protein] N6-lipoyl-L-lysine ⇌ a [2-oxoglutarate dehydrogenase E2 protein] N6-dihydrolipoyl-L-lysine + NAD(+) in the intracellular. MNXR22917_i (EC 1.8.1.4), encoded by MetaCyc_GH2F_2873_MONOMER.
- DNA + NAD(+) + (deoxynucleotides)(m) ⇌ AMP + beta-nicotinamide D-ribonucleotide + (deoxynucleotides)(m) in the intracellular. MNXR61938_i (EC 6.5.1.2), encoded by MetaCyc_GH2F_2536_MONOMER or MetaCyc_GH2F_3259_MONOMER.
- diphosphate(3-) + AMP + deoxyribonucleotide ⇌ deoxyribonucleotide + ATP + (deoxynucleotides)(m) in the intracellular. MNXR61937_i (EC 6.5.1.1), encoded by MetaCyc_GH2F_2536_MONOMER or MetaCyc_GH2F_3259_MONOMER.
- NADH(2-) + 3-ammonio-2-oxopropyl phosphate(1-) + CO(2) ⇌ 4-(phosphonooxy)-L-threonine + NAD(+) in the intracellular. 4-(phosphonooxy)threonine:NAD oxidoreductase (EC 1.1.1.262), encoded by MetaCyc_GH2F_1121_MONOMER or MetaCyc_GH2F_1888_MONOMER or MetaCyc_GH2F_4799_MONOMER.
- NAD(+) ⇌ cyclic ADP-ribose: C15H20N5O13P2 + nicotinamide in the intracellular. RXN-13872, no gene assigned.
- cyclic ADP-ribose: C15H20N5O13P2 + H2O ⇌ ADP-D-ribose + H(+) in the intracellular. RXN-13873, no gene assigned.
- H(+) + NADH(2-) + 2-methylacetoacetyl-CoA(4-) ⇌ 2-methyl-3-hydroxybutyryl-CoA + NAD(+) in the intracellular. MNXR61443_i (EC 1.1.1.178), encoded by MetaCyc_GH2F_2070_MONOMER or MetaCyc_GH2F_2155_MONOMER or MetaCyc_GH2F_5917_MONOMER.
- H2O + 2-methylbut-2-enoyl-CoA ⇌ 2-methyl-3-hydroxybutyryl-CoA in the intracellular. MNXR64201_i (EC 4.2.1.17), encoded by MetaCyc_GH2F_89_MONOMER or MetaCyc_GH2F_197_MONOMER or MetaCyc_GH2F_519_MONOMER or MetaCyc_GH2F_637_MONOMER or MetaCyc_GH2F_1753_MONOMER or MetaCyc_GH2F_2057_MONOMER or MetaCyc_GH2F_2064_MONOMER or MetaCyc_GH2F_2381_MONOMER or MetaCyc_GH2F_3100_MONOMER or MetaCyc_GH2F_3774_MONOMER or MetaCyc_GH2F_3777_MONOMER or MetaCyc_GH2F_4051_MONOMER or MetaCyc_GH2F_4061_MONOMER or MetaCyc_GH2F_4343_MONOMER or MetaCyc_GH2F_4961_MONOMER or MetaCyc_GH2F_5081_MONOMER or MetaCyc_GH2F_5197_MONOMER or MetaCyc_GH2F_5252_MONOMER or MetaCyc_GH2F_5401_MONOMER or MetaCyc_GH2F_5816_MONOMER or MetaCyc_GH2F_28_MONOMER or MetaCyc_GH2F_4987_MONOMER.
- CoA + 2-oxoglutarate + NAD(+) ⇌ NADH(2-) + CO(2) + succinyl-CoA in the intracellular. MNXR61625_i, encoded by MetaCyc_GH2F_3380_MONOMER.
- CoA + O-succinyl-L-homoserinate(1-) ⇌ L-homoserine zwitterion + succinyl-CoA in the intracellular. MNXR61980_i (EC 2.3.1.46), no gene assigned.
- ADP + phosphate + succinyl-CoA ⇌ CoA + succinate(2-) + ATP in the intracellular. MNXR64187_i (EC 6.2.1.5), encoded by MetaCyc_GH2F_5740_MONOMER or MetaCyc_GH2F_5741_MONOMER.
- propionate + succinyl-CoA ⇌ succinate(2-) + propanoyl-CoA in the intracellular. MNXR63861_i (EC 2.8.3.-), encoded by MetaCyc_GH2F_84_MONOMER.
- phosphate + propanoyl-CoA ⇌ CoA + propanoyl phosphate in the intracellular. MNXR62082_i (EC 2.3.1.-), encoded by MetaCyc_GH2F_1365_MONOMER.
- H2O + oxaloacetate + propanoyl-CoA ⇌ H(+) + CoA + (2S,3S)-2-methylcitrate(3-) in the intracellular. MNXR61478_i (EC 2.3.3.5), encoded by MetaCyc_GH2F_754_MONOMER.
- formate + propanoyl-CoA ⇌ CoA + 2-oxobutanoate in the intracellular. MNXR61996_i (EC 2.3.1.-), no gene assigned.
- CoA + 2-methylacetoacetyl-CoA(4-) ⇌ acetyl-CoA(4-) + propanoyl-CoA in the intracellular. MNXR62028_i (EC 2.3.1.9), encoded by MetaCyc_GH2F_27_MONOMER or MetaCyc_GH2F_195_MONOMER or MetaCyc_GH2F_621_MONOMER or MetaCyc_GH2F_2254_MONOMER or MetaCyc_GH2F_3250_MONOMER or MetaCyc_GH2F_3771_MONOMER.
- CoA + β-ketovaleryl-CoA ⇌ acetyl-CoA(4-) + propanoyl-CoA in the intracellular. MNXR62625_i (EC 2.3.1.9), encoded by MetaCyc_GH2F_27_MONOMER or MetaCyc_GH2F_195_MONOMER or MetaCyc_GH2F_621_MONOMER or MetaCyc_GH2F_2254_MONOMER or MetaCyc_GH2F_3250_MONOMER or MetaCyc_GH2F_3771_MONOMER.
- H(+) + NADH(2-) + propanoyl-CoA ⇌ CoA + NAD(+) + propanal in the intracellular. MNXR62675_i (EC 1.2.1.-), no gene assigned.
- phytenal: C20H38O + NAD(+) + H2O ⇌ phytenate: C20H37O2 + NADH(2-) + 2 H(+) in the intracellular. RXN66-479, no gene assigned.
- CoA + 4-methyl-2-oxopentanoate + NAD(+) ⇌ NADH(2-) + CO(2) + isovaleryl-CoA in the intracellular. MNXR61624_i (EC 1.2.1.-), encoded by MetaCyc_GH2F_3378_MONOMER.
- H(+) + a 2(R)-hydroperoxy fatty acid ⇌ CO(2) + H2O + fatty aldehyde in the intracellular. MNXR63219_i, no gene assigned.
- H(+) + malonate(2-) ⇌ CO(2) + acetate in the intracellular. malonate carboxy-lyase (biotin-independent/biotin-dependent) (EC 4.1.1.88, 4.1.1.89), encoded by MetaCyc_GH2F_4951_MONOMER or MetaCyc_GH2F_4953_MONOMER or MetaCyc_GH2F_4954_MONOMER.
- acetate + ATP + a [citrate-lyase] (thiol form) ⇌ diphosphate(3-) + AMP + a [citrate-lyase] (acetyl form) in the intracellular. MNXR20224_i (EC 6.2.1.22), no gene assigned.
- oxaloacetate + a [citrate-lyase] (acetyl form) ⇌ a [citrate-lyase] (citryl form) in the intracellular. MNXR20228_i (EC 4.1.3.34), encoded by MetaCyc_GH2F_1654_MONOMER or MetaCyc_GH2F_1664_MONOMER or MetaCyc_GH2F_3360_MONOMER.
- citrate + a [citrate-lyase] (acetyl form) ⇌ a [citrate-lyase] (citryl form) + acetate in the intracellular. MNXR20229_i (EC 2.8.3.10), no gene assigned.
- 6 H2O + a [citrate-lyase] (acetyl form) ⇌ 6 acetate + a [citrate-lyase] (thiol form) in the intracellular. MNXR20227_i (EC 3.1.2.16), no gene assigned.
- S-acetylphosphopantotheine(2-) + a [citrate-lyase] (thiol form) ⇌ D-pantetheine 4'-phosphate + a [citrate-lyase] (acetyl form) in the intracellular. MNXR19391_i (EC 2.3.1.49), no gene assigned.
- 2 trans,trans,cis-Geranylgeranyl diphosphate ⇌ 2 diphosphate(3-) + 15-cis-phytoene in the intracellular. MNXR62927_i (EC 2.5.1.32), encoded by MetaCyc_GH2F_4149_MONOMER.
- H(+) + canavaninosuccinate + diphosphate(3-) + AMP ⇌ O-ureidohomoserine + ATP + L-aspartate(1-) in the intracellular. MNXR20784_i (EC 6.3.4.5), encoded by MetaCyc_GH2F_2110_MONOMER.
- ATP + L-aspartate(1-) + cyanophycin primer ⇌ ADP + phosphate + cyanophycin primer-L-aspartate in the intracellular. MNXR62985_i (EC 6.3.2.29), encoded by MetaCyc_GH2F_908_MONOMER or MetaCyc_GH2F_909_MONOMER.
- ATP + L-argininium(1+) + cyanophycin primer-L-aspartate ⇌ ADP + cyanophycin macromolecule + phosphate in the intracellular. MNXR62986_i (EC 6.3.2.30), encoded by MetaCyc_GH2F_908_MONOMER.
- H2O + cyanophycin macromolecule ⇌ beta-L-aspartyl-L-arginine in the intracellular. MNXR61758_i (EC 3.4.15.6), no gene assigned.
- ADP + cyanophycin macromolecule + phosphate ⇌ [cyanophycin]-L-aspartate + ATP + L-argininium(1+) in the intracellular. MNXR61844_i (EC 6.3.2.30), encoded by MetaCyc_GH2F_908_MONOMER.
- ATP + L-aspartate(1-) + cyanophycin macromolecule ⇌ [cyanophycin]-L-aspartate + ADP + phosphate in the intracellular. MNXR61843_i (EC 6.3.2.29), encoded by MetaCyc_GH2F_908_MONOMER or MetaCyc_GH2F_909_MONOMER.
- H(+) + N(omega)-hydroxyarginine + CO(2) + succinate(2-) ⇌ 2-oxoglutarate + dioxygen + L-argininium(1+) in the intracellular. MNXR9564_i (EC 1.14.11.34), no gene assigned.
- 2 H(+) + 2-oxoglutarate + dioxygen ⇌ 3 CO(2) + H2O + ethene in the intracellular. 2-oxoglutarate:oxygen oxidoreductase (decarboxylating, ethylene-forming) (EC 1.13.12.19), no gene assigned.
- 2 CO(2) + methanethiol + ethene ⇌ 4-methylthio-2-oxobutanoate + hydroxyl in the intracellular. MNXR62620_i, no gene assigned.
- H(+) + Fe(2+) + hydrogen peroxide ⇌ Fe(3+) + H2O + hydroxyl in the intracellular. MNXR62621_i, no gene assigned.
- H(+) + 8-oxo-dGTP ⇌ dGTP(3-) + hydroxyl in the intracellular. MNXR62372_i, no gene assigned.
- H(+) + 8-oxo-GTP ⇌ GTP + hydroxyl in the intracellular. MNXR62371_i, no gene assigned.
- 2 Fe(2+) + 2 dioxygen ⇌ 2 Fe(3+) + 2 superoxide in the intracellular. MNXR22215_i, no gene assigned.
- 2 H(+) + 2 superoxide ⇌ hydrogen peroxide + dioxygen in the intracellular. superoxide:superoxide oxidoreductase (EC 1.15.1.1), encoded by MetaCyc_GH2F_3825_MONOMER or MetaCyc_GH2F_3279_MONOMER.
- hydrogen peroxide + a 2-oxocarboxylate ⇌ a (2S)-2-hydroxycarboxylate + dioxygen in the intracellular. (S)-2-Hydroxy-acid:oxygen 2-oxidoreductase (EC 1.1.3.15), encoded by MetaCyc_GH2F_2235_MONOMER.
- H(+) + 2-iminoacetate + hydrogen peroxide ⇌ glycine + dioxygen in the intracellular. MNXR22261_i (EC 1.4.3.19), no gene assigned.
- S-alkyl-L-cysteine + glycine ⇌ a [Cys-Gly]-S-conjugate + H2O in the intracellular. MNXR36124_i (EC 3.4.11.2), encoded by MetaCyc_GH2F_3563_MONOMER.
- H2O + 4-hydroxy-2-nonenal-[Cys-Gly] conjugate ⇌ glycine + 4-hydroxy-2-nonenal-[L-Cys] conjugate in the intracellular. MNXR63160_i (EC 3.4.11.2), no gene assigned.
- glycine + a [glycine-cleavage complex H protein] N6-lipoyl-L-lysine ⇌ a [glycine-cleavage complex H protein] N6-aminomethyldihydrolipoyl-L-lysine + CO(2) in the intracellular. MNXR20389_i (EC 1.4.4.2), no gene assigned.
- H(+) + H(+) + 3-ureido-isobutyrate + H2O ⇌ CO(2) + NH4(+) + (R)-3-aminoisobutyric acid zwitterion in the intracellular. MNXR55115_i (EC 3.5.1.6), no gene assigned.
- CO(2) + NH4(+) + an L-amino acid ⇌ N-carbamoyl-L-amino acid + H2O in the intracellular. N-carbamoyl-L-amino acid amidohydrolase (EC 3.5.1.87), encoded by MetaCyc_GH2F_2522_MONOMER or MetaCyc_GH2F_3944_MONOMER or MetaCyc_GH2F_4650_MONOMER or MetaCyc_GH2F_5999_MONOMER.
- H(+) + L-tartrate ⇌ CO(2) + D-glycerate in the intracellular. (R,R)-tartrate carboxy-lyase (D-glycerate-forming) (EC 4.1.1.73), encoded by MetaCyc_GH2F_4370_MONOMER or MetaCyc_GH2F_4646_MONOMER.
- H(+) + glycine + succinyl-CoA ⇌ CoA + CO(2) + 5-aminolevulinate in the intracellular. MNXR61836_i (EC 2.3.1.37), encoded by MetaCyc_GH2F_4887_MONOMER.
- D-threo-isocitrate(3-) + NADP(+) ⇌ CO(2) + 2-oxoglutarate + NADPH in the intracellular. MNXR3069_i (EC 1.1.1.42), encoded by MetaCyc_GH2F_3194_MONOMER or MetaCyc_GH2F_3210_MONOMER.
- H(+) + 2-carboxyl-cerotoyl-CoA ⇌ hexacosanoyl-CoA + CO(2) in the intracellular. MNXR64061_i (EC 6.4.1.3), encoded by MetaCyc_GH2F_3114_MONOMER or MetaCyc_GH2F_3115_MONOMER.
- H2O + carbon monoxide + an oxidized electron acceptor ⇌ CO(2) + AH2 in the intracellular. MNXR58298_i (EC 1.2.99.2), encoded by MetaCyc_GH2F_2926_MONOMER or MetaCyc_GH2F_4508_MONOMER or MetaCyc_GH2F_2924_MONOMER or MetaCyc_GH2F_2925_MONOMER or MetaCyc_GH2F_4511_MONOMER or MetaCyc_GH2F_4512_MONOMER or MetaCyc_GH2F_4513_MONOMER.
- AH2 + poly(sulfide) macromolecule ⇌ poly(sulfide) macromolecule + hydrogen sulfide + an oxidized electron acceptor in the intracellular. MNXR63485_i (EC 1.97.1.3), encoded by MetaCyc_GH2F_2653_MONOMER.
- AH2 ⇌ an oxidized electron acceptor + H2 in the intracellular. hydrogen:(acceptor) oxidoreductase (EC 1.12.1.2, 1.12.2.1, 1.12.99.6), no gene assigned.
- NADH(2-) + CO(2) + D-ribulose 5-phosphate(2-) ⇌ 6-phosphonatooxy-D-gluconate + NAD(+) in the intracellular. MNXR22552_i (EC 1.1.1.-), no gene assigned.
- H(+) + 2 a reduced [2Fe-2S] ferredoxin + NAD(+) ⇌ NADH(2-) + 2 an oxidized [2Fe-2S] ferredoxin in the intracellular. MNXR20352_i (EC 1.18.1.3), encoded by MetaCyc_GH2F_1765_MONOMER or MetaCyc_GH2F_4380_MONOMER or MetaCyc_GH2F_4571_MONOMER.
- H(+) + a reduced 2[4Fe-4s] ferredoxin + NAD(+) ⇌ NADH(2-) + an oxidized 2[4Fe-4s] ferredoxin in the intracellular. MNXR22092_i (EC 1.18.1.3), encoded by MetaCyc_GH2F_1765_MONOMER or MetaCyc_GH2F_4380_MONOMER or MetaCyc_GH2F_4571_MONOMER.
- H(+) + NADH(2-) + D-tagaturonate ⇌ D-altronate + NAD(+) in the intracellular. MNXR4977_i (EC 1.1.1.58), no gene assigned.
- 5 H(+) + NADH(2-) + L-glutamine residue ⇌ 4 H(+) + an ubiquinol + NAD(+) in the intracellular. MNXR62045_i (EC 1.6.5.3), encoded by MetaCyc_GH2F_1460_MONOMER or MetaCyc_GH2F_1469_MONOMER or MetaCyc_GH2F_1470_MONOMER or MetaCyc_GH2F_2169_MONOMER.
- 5 H(+) + 2 H2O + 2 L-glutamine residue ⇌ 5 H(+) + 2 an ubiquinol + dioxygen in the intracellular. MNXR62587_i (EC 1.10.3.10, 1.10.3.11), encoded by MetaCyc_GH2F_2792_MONOMER or MetaCyc_GH2F_4332_MONOMER or MetaCyc_GH2F_4333_MONOMER.
- 4 H(+) + 2 H2O + 2 L-glutamine residue ⇌ 4 H(+) + 2 an ubiquinol + dioxygen in the intracellular. MNXR63906_i (EC 1.10.3.-), encoded by MetaCyc_GH2F_2792_MONOMER or MetaCyc_GH2F_4332_MONOMER or MetaCyc_GH2F_4333_MONOMER.
- (S)-dihydroorotate + L-glutamine residue ⇌ an ubiquinol + orotate in the intracellular. MNXR63948_i (EC 1.3.5.2, 1.3.99.11), encoded by MetaCyc_GH2F_2863_MONOMER.
- 8 H(+) + 2 H2O + 2 L-glutamine residue ⇌ 8 H(+) + 2 an ubiquinol + dioxygen in the intracellular. MNXR63907_i (EC 1.10.3.10), encoded by MetaCyc_GH2F_2789_MONOMER or MetaCyc_GH2F_2790_MONOMER or MetaCyc_GH2F_2792_MONOMER.
- beta-D-glucose + L-glutamine residue ⇌ an ubiquinol + D-glucono-1,5-lactone in the intracellular. MNXR61961_i (EC 1.1.5.2), encoded by MetaCyc_GH2F_356_MONOMER.
- L-glutamine residue + sn-glycerol 3-phosphate(2-) ⇌ an ubiquinol + glycerone phosphate in the intracellular. MNXR63900_i (EC 1.1.5.3), encoded by MetaCyc_GH2F_4902_MONOMER.
- nitrite + H2O + L-glutamine residue ⇌ an ubiquinol + nitrate in the intracellular. MNXR63940_i (EC 1.7.99.4), encoded by MetaCyc_GH2F_2073_MONOMER or MetaCyc_GH2F_3383_MONOMER or MetaCyc_GH2F_4361_MONOMER or MetaCyc_GH2F_5466_MONOMER or MetaCyc_GH2F_5484_MONOMER or MetaCyc_GH2F_5486_MONOMER or MetaCyc_GH2F_5487_MONOMER.
- Ubiquinone-8 + sn-glycerol 3-phosphate(2-) ⇌ ubiquinol-8 + glycerone phosphate in the intracellular. MNXR55516_i (EC 1.1.5.3, 1.1.99.5), encoded by MetaCyc_GH2F_4902_MONOMER or MetaCyc_GH2F_5476_MONOMER or MetaCyc_GH2F_5574_MONOMER.
- glycerone phosphate + an electron-transfer-related quinol ⇌ an electron-transfer-related quinone + sn-glycerol 3-phosphate(2-) in the intracellular. MNXR49865_i (EC 1.1.5.3), encoded by MetaCyc_GH2F_4902_MONOMER or MetaCyc_GH2F_5476_MONOMER or MetaCyc_GH2F_5574_MONOMER.
- pyruvate + an electron-transfer-related quinol ⇌ an electron-transfer-related quinone + (R)-lactate in the intracellular. MNXR49244_i (EC 1.1.5.-), encoded by MetaCyc_GH2F_3475_MONOMER.
- 2 H(+) + 2 a reduced c-type cytochrome + pyruvate ⇌ 2 ferricytochrome c + (R)-lactate in the intracellular. MNXR61920_i (EC 1.1.2.4), encoded by MetaCyc_GH2F_66_MONOMER or MetaCyc_GH2F_155_MONOMER or MetaCyc_GH2F_848_MONOMER or MetaCyc_GH2F_1907_MONOMER or MetaCyc_GH2F_2249_MONOMER or MetaCyc_GH2F_3717_MONOMER or MetaCyc_GH2F_5521_MONOMER.
- H2O + 2 ferricytochrome c + hydroxylamine ⇌ 5 H(+) + nitrite + 2 a reduced c-type cytochrome in the intracellular. MNXR61976_i (EC 1.7.2.-), no gene assigned.
- a reduced c-type cytochrome + an oxidized cytochrome c554 ⇌ a reduced cytochrome c554 + ferricytochrome c in the intracellular. MNXR63084_i, no gene assigned.
- 2 H2O + 4 ferricytochrome c ⇌ 4 a reduced c-type cytochrome + dioxygen in the intracellular. MNXR61914_i (EC 1.9.3.1), encoded by MetaCyc_GH2F_742_MONOMER or MetaCyc_GH2F_743_MONOMER or MetaCyc_GH2F_4041_MONOMER or MetaCyc_GH2F_4043_MONOMER or MetaCyc_GH2F_4975_MONOMER or MetaCyc_GH2F_4977_MONOMER or MetaCyc_GH2F_4981_MONOMER or MetaCyc_GH2F_4982_MONOMER or MetaCyc_GH2F_2791_MONOMER or MetaCyc_GH2F_4044_MONOMER.
- (S)-lactate + 2 ferricytochrome c ⇌ 2 a reduced c-type cytochrome + pyruvate in the intracellular. MNXR61999_i (EC 1.1.2.3), encoded by MetaCyc_GH2F_819_MONOMER or MetaCyc_GH2F_1343_MONOMER or MetaCyc_GH2F_3476_MONOMER or MetaCyc_GH2F_5208_MONOMER or MetaCyc_GH2F_5829_MONOMER.
- 2 H2O + 2 ferricytochrome c ⇌ 2 a reduced c-type cytochrome + hydrogen peroxide in the intracellular. MNXR61915_i (EC 1.11.1.5), encoded by MetaCyc_GH2F_3897_MONOMER.
- pyruvate + 2-Hydroxyethyl-ThPP ⇌ H(+) + 2-acetyllactate + Thiamine diphosphate in the intracellular. 2-Acetolactate pyruvate-lyase (carboxylating) (EC 2.2.1.6), encoded by DelCs14_1984 or DelCs14_1985 or DelCs14_4363 or DelCs14_5502.
- H(+) + AMP + Thiamine diphosphate ⇌ ATP + thiamine(1+) in the intracellular. MNXR57101_i (EC 2.7.6.2), no gene assigned.
- H2O + thiamine(1+) monophosphate(2-) ⇌ thiamine(1+) + phosphate in the intracellular. MNXR5047_i (EC 3.1.3.2), encoded by MetaCyc_GH2F_5751_MONOMER.
- pyruvate + hydroxylamine ⇌ H2O + pyruvate oxime in the intracellular. MNXR22557_i, no gene assigned.
- pyruvate + 3'-phospho-L-histidine ⇌ a [protein]-L-histidine + phosphoenolpyruvate in the intracellular. MNXR61613_i (EC 2.7.3.9), encoded by MetaCyc_GH2F_423_MONOMER or MetaCyc_GH2F_4074_MONOMER.
- H(+) + a protein N-phospho-L-histidine + ADP ⇌ ATP + a [protein]-L-histidine in the intracellular. MNXR19579_i (EC 2.7.13.3), encoded by MetaCyc_GH2F_711_MONOMER or MetaCyc_GH2F_1563_MONOMER or MetaCyc_GH2F_2454_MONOMER or MetaCyc_GH2F_3696_MONOMER.
- H(+) + pyruvate + isothiocyanic acid ⇌ H(+) + 3-mercaptopyruvate + hydrogen cyanide in the intracellular. 3-mercaptopyruvate:cyanide sulfurtransferase (EC 2.8.1.2), encoded by MetaCyc_GH2F_4525_MONOMER.
- pyruvate + (S)-methylmalonyl-CoA ⇌ oxaloacetate + propanoyl-CoA in the intracellular. MNXR61491_i (EC 2.1.3.1), encoded by MetaCyc_GH2F_5503_MONOMER or MetaCyc_GH2F_5530_MONOMER.
- H(+) + NADH(2-) + bicarbonate + propanoyl-CoA ⇌ CoA + H2O + NAD(+) + (S)-methylmalonate semialdehyde in the intracellular. MNXR62331_i (EC 1.2.1.27), no gene assigned.
- (R)-methylmalonate-semialdehyde ⇌ (S)-methylmalonate semialdehyde in the intracellular. RXN-14056, no gene assigned.
- 2 H(+) + NADH(2-) + urate ⇌ 9H-xanthine + H2O + NAD(+) in the intracellular. MNXR26379_i (EC 1.17.1.4), encoded by MetaCyc_GH2F_704_MONOMER or MetaCyc_GH2F_2923_MONOMER or MetaCyc_GH2F_3057_MONOMER or MetaCyc_GH2F_3058_MONOMER.
- diphosphate(3-) + AMP + propanoyl-CoA ⇌ CoA + ATP + propionate in the intracellular. MNXR62077_i (EC 6.2.1.17), encoded by MetaCyc_GH2F_2886_MONOMER.
- NH4(+) + oxaloacetate ⇌ (3S)-3-hydroxy-L-aspartate(1-) in the intracellular. threo-3-hydroxy-L-aspartate ammonia-lyase (EC 4.3.1.16), encoded by MetaCyc_GH2F_861_MONOMER or MetaCyc_GH2F_3352_MONOMER.
- H2O + L-aspartate(1-) + NADP(+) ⇌ H(+) + NH4(+) + oxaloacetate + NADPH in the intracellular. L-aspartate:NADP+ oxidoreductase (deaminating) (EC 1.4.1.21), encoded by MetaCyc_GH2F_5655_MONOMER.
- H(+) + NH4(+) ⇌ NH4(+) in the intracellular. MNXR24226_i, no gene assigned.
- H2O + dioxygen + an alkylamine ⇌ H(+) + NH4(+) + hydrogen peroxide + aldehyde in the intracellular. RCH2NH2:oxygen oxidoreductase(deaminating)(flavin-containing) (EC 1.4.3.10, 1.4.3.12, 1.4.3.21, 1.4.3.22, 1.4.3.4, 1.4.3.5, 1.4.3.8), encoded by MetaCyc_GH2F_724_MONOMER or MetaCyc_GH2F_2801_MONOMER.
- 2 an oxidized cytochrome cL + a primary alcohol ⇌ 2 a reduced cytochrome cL + aldehyde in the intracellular. MNXR37386_i (EC 1.1.2.7), encoded by MetaCyc_GH2F_3470_MONOMER.
- 2 H(+) + 2 a reduced cytochrome cL + formaldehyde ⇌ 2 an oxidized cytochrome cL + methanol in the intracellular. MNXR22524_i (EC 1.1.2.7), encoded by MetaCyc_GH2F_3470_MONOMER.
- 2 H2O + formaldehyde ⇌ methanol + hydrogen peroxide in the intracellular. methanol:hydrogen-peroxide oxidoreductase (EC 1.11.1.21, 1.11.1.6, 1.11.1.7), encoded by DelCs14_2486 or DelCs14_2581.
- H(+) + methanol + indole-3-acetate ⇌ methyl indole-3-acetate + H2O in the intracellular. MNXR21002_i (EC 3.1.1.1), encoded by MetaCyc_GH2F_3518_MONOMER or MetaCyc_GH2F_4241_MONOMER.
- H(+) + methanol + salicylate ⇌ methyl salicylate + H2O in the intracellular. MNXR24752_i (EC 3.1.1.1), encoded by MetaCyc_GH2F_3518_MONOMER or MetaCyc_GH2F_4241_MONOMER.
- H2O + methyl (-)-jasmonate ⇌ H(+) + methanol + jasmonate in the intracellular. MNXR62209_i (EC 3.1.1.1), encoded by MetaCyc_GH2F_3518_MONOMER or MetaCyc_GH2F_4241_MONOMER.
- 4 H(+) + H2O + 4 porphobilinogen(1-) ⇌ 4 H(+) + 4 NH4(+) + hydroxymethylbilane in the intracellular. MNXR37222_i (EC 2.5.1.61), encoded by MetaCyc_GH2F_4530_MONOMER.
- H2O + uroporphyrinogen III(8-) ⇌ hydroxymethylbilane in the intracellular. MNXR32575_i (EC 4.2.1.75), encoded by MetaCyc_GH2F_4531_MONOMER.
- H2O + dioxygen + heptanal ⇌ H(+) + hydrogen peroxide + heptanoate in the intracellular. MNXR23049_i (EC 1.2.3.1), encoded by MetaCyc_GH2F_703_MONOMER.
- H(+) + hydrogen peroxide + geranate ⇌ geranial + H2O + dioxygen in the intracellular. MNXR63445_i (EC 1.2.3.1), encoded by MetaCyc_GH2F_703_MONOMER.
- 2 H(+) + dioxygen + L-tryptophan zwitterion ⇌ N-formylkynurenine in the intracellular. MNXR37809_i (EC 1.13.11.11, 1.13.11.52), encoded by MetaCyc_GH2F_4592_MONOMER or MetaCyc_GH2F_4601_MONOMER.
- H2O + N-formylkynurenine ⇌ 3 H(+) + L-kynurenine zwitterion + formate in the intracellular. MNXR37029_i (EC 3.5.1.9), encoded by MetaCyc_GH2F_2366_MONOMER or MetaCyc_GH2F_4597_MONOMER.
- H2O + formyl-L-methionyl peptide ⇌ H(+) + formate + methionyl peptide in the intracellular. Formyl-L-methionyl peptide amidohydrolase (EC 3.5.1.88), encoded by MetaCyc_GH2F_5781_MONOMER or MetaCyc_GH2F_2028_MONOMER.
- H2O + GTP ⇌ H(+) + formate + 7,8-dihydroneopterin 3'-triphosphate(4-) in the intracellular. GTP 7,8-8,9-dihydrolase (EC 3.5.4.16), encoded by MetaCyc_GH2F_1179_MONOMER or MetaCyc_GH2F_3205_MONOMER.
- H(+) + 6-chloro-2-hydroxy-4-carboxymuconate-6-semialdehyde ⇌ dioxygen + 5-chloroprotocatechuate in the intracellular. MNXR20883_i (EC 1.13.11.8), encoded by MetaCyc_GH2F_1696_MONOMER or MetaCyc_GH2F_1697_MONOMER or MetaCyc_GH2F_2405_MONOMER or MetaCyc_GH2F_2406_MONOMER or MetaCyc_GH2F_3060_MONOMER or MetaCyc_GH2F_3061_MONOMER or MetaCyc_GH2F_5695_MONOMER.
- hydroxyacetone + H2O + an oxidized flavoprotein ⇌ a reduced flavoprotein + acetone + dioxygen in the intracellular. MNXR23379_i (EC 1.14.14.1), encoded by MetaCyc_GH2F_3212_MONOMER.
- N'-hydroxymethyl-norcotinine + H2O + an oxidized flavoprotein ⇌ a reduced flavoprotein + dioxygen + (-)-cotinine in the intracellular. MNXR64127_i (EC 1.14.14.1), encoded by MetaCyc_GH2F_3212_MONOMER.
- H2O + an oxidized flavoprotein + formaldehyde + N-acetylserotonin ⇌ melatonin + a reduced flavoprotein + dioxygen in the intracellular. MNXR21195_i (EC 1.14.14.1), encoded by MetaCyc_GH2F_3212_MONOMER.
- H2O + an oxidized flavoprotein + trans-3-hydroxycotinine ⇌ a reduced flavoprotein + dioxygen + (-)-cotinine in the intracellular. MNXR64120_i (EC 1.14.14.1), encoded by MetaCyc_GH2F_3212_MONOMER.
- (S)-nicotine + a reduced flavoprotein ⇌ nicotine-Δ1'5'-iminium ion + an oxidized flavoprotein in the intracellular. MNXR24689_i (EC 1.14.14.1), encoded by MetaCyc_GH2F_3212_MONOMER.
- H2O + an oxidized flavoprotein + 2'-hydroxynicotine ⇌ (S)-nicotine + a reduced flavoprotein + dioxygen in the intracellular. MNXR24636_i (EC 1.14.14.1), encoded by MetaCyc_GH2F_3212_MONOMER.
- hydroxybupropion + H2O + an oxidized flavoprotein ⇌ a reduced flavoprotein + dioxygen + bupropion in the intracellular. MNXR64130_i (EC 1.14.14.1), encoded by MetaCyc_GH2F_3212_MONOMER.
- H2O + an oxidized flavoprotein + 3,4-dihydroxybenzaldehyde ⇌ a reduced flavoprotein + dioxygen + 4-hydroxybenzaldehyde in the intracellular. MNXR23496_i (EC 1.14.14.1), encoded by MetaCyc_GH2F_3212_MONOMER.
- 5'-hydroxycotinine + H2O + an oxidized flavoprotein ⇌ a reduced flavoprotein + dioxygen + (-)-cotinine in the intracellular. MNXR64122_i (EC 1.14.14.1), encoded by MetaCyc_GH2F_3212_MONOMER.
- D-mannopyranose + H2O + an oxidized flavoprotein ⇌ a reduced flavoprotein + 1,5-anhydro-D-mannitol + dioxygen in the intracellular. MNXR62772_i (EC 1.14.14.1), encoded by MetaCyc_GH2F_3212_MONOMER.
- H2O + an oxidized flavoprotein + a primary alcohol ⇌ a reduced flavoprotein + A + dioxygen in the intracellular. alkane,reduced-flavoprotein:oxygen oxidoreductase (RH-hydroxylating) (EC 1.14.14.1), encoded by MetaCyc_GH2F_3212_MONOMER.
- H(+) + urate + H2O + dioxygen ⇌ 5-hydroxyisouric acid + hydrogen peroxide in the intracellular. MNXR26467_i (EC 1.7.3.3), encoded by MetaCyc_GH2F_3024_MONOMER.
- H(+) + 1,5-anhydro-D-fructose + NADPH ⇌ 1,5-anhydro-D-mannitol + NADP(+) in the intracellular. 1,5-anhydro-D-mannitol:NADP+ oxidoreductase (EC 1.1.1.292), encoded by MetaCyc_GH2F_2570_MONOMER.
- H(+) + (S)-2-hydroxy-2-ethyl-3-oxobutanoate + NADPH ⇌ (2R,3R)-2,3-dihydroxy-3-methylpentanoate + NADP(+) in the intracellular. MNXR3146_i (EC 1.1.1.86), encoded by MetaCyc_GH2F_2015_MONOMER.
- a quinone + NADPH ⇌ NADP(+) + semiquinone in the intracellular. NADPH2:quinone oxidoreductase (EC 1.6.5.5), encoded by MetaCyc_GH2F_193_MONOMER or MetaCyc_GH2F_986_MONOMER or MetaCyc_GH2F_1243_MONOMER or MetaCyc_GH2F_1456_MONOMER or MetaCyc_GH2F_1610_MONOMER or MetaCyc_GH2F_1662_MONOMER or MetaCyc_GH2F_2457_MONOMER or MetaCyc_GH2F_2481_MONOMER or MetaCyc_GH2F_3762_MONOMER or MetaCyc_GH2F_4763_MONOMER.
- H(+) + β-ketovaleryl-CoA + NADPH ⇌ (R)-3-hydroxyvaleryl-CoA + NADP(+) in the intracellular. MNXR62624_i (EC 1.1.1.36), encoded by MetaCyc_GH2F_3249_MONOMER.